L-methionine biosynthesis via de novo pathway in Xenorhabdus nematophila ATCC 19061

Class: Amino-acid biosynthesis. Proteins placed by automatic annotation (unreviewed entries).

Sub-pathway: L-homoserine from L-aspartate
Step 1 of 3: aspartate kinase (EC 2.7.2.4). Genes: lysC (XNC1_3941, D3VBY0)
  L-aspartate + ATP = 4-phospho-L-aspartate + ADP [RHEA:23776]
Step 1 of 3: aspartate kinase (EC 2.7.2.4); homoserine dehydrogenase (EC 1.1.1.3). Genes: metL (XNC1_0228, D3VH31), thrA (XNC1_0692, D3VJK7)
  L-aspartate + ATP = 4-phospho-L-aspartate + ADP [RHEA:23776]
  L-homoserine + NAD(+) = L-aspartate 4-semialdehyde + NADH + H(+) [RHEA:15757]
  L-homoserine + NADP(+) = L-aspartate 4-semialdehyde + NADPH + H(+) [RHEA:15761]
Step 2 of 3: aspartate-semialdehyde dehydrogenase (EC 1.2.1.11). Genes: asd (XNC1_0007, D3VG10)
  L-aspartate 4-semialdehyde + phosphate + NADP(+) = 4-phospho-L-aspartate + NADPH + H(+) [RHEA:24284]

Sub-pathway: L-methionine from L-homocysteine (MetE route)
Step 1 of 1: 5-methyltetrahydropteroyltriglutamate--homocysteine S-methyltransferase (EC 2.1.1.14). Genes: metE (XNC1_3892, D3VBT1)
  5-methyltetrahydropteroyltri-L-glutamate + L-homocysteine = tetrahydropteroyltri-L-glutamate + L-methionine [RHEA:21196]

Sub-pathway: O-succinyl-L-homoserine from L-homoserine
Step 1 of 1: homoserine O-succinyltransferase (EC 2.3.1.46). Genes: metA (XNC1_3973, D3VCG6)
  L-homoserine + succinyl-CoA = O-succinyl-L-homoserine + CoA [RHEA:22008]
